L-leucine biosynthesis in Phellinidium pouzarii

Class: Amino-acid biosynthesis. Proteins placed by automatic annotation (unreviewed entries).

Sub-pathway: L-leucine from 3-methyl-2-oxobutanoate
Step 2 of 4: 3-isopropylmalate dehydratase (EC 4.2.1.33). Genes: EW145_g6164 (A0A4S4KXI3), EW145_g1479 (A0A4V3XDL6)
  (2R,3S)-3-isopropylmalate = (2S)-2-isopropylmalate [RHEA:32287]
Step 3 of 4: 3-isopropylmalate dehydrogenase (EC 1.1.1.85). Genes: EW145_g65 (A0A4S4LK06)
  (2R,3S)-3-isopropylmalate + NAD(+) = 4-methyl-2-oxopentanoate + CO2 + NADH [RHEA:32271]
